Organism: Macaca mulatta

Ligands in cell-cell communication lists:
- APOA1 (Apolipoprotein A-I): listed by ConnectomeDB2025; inferred from the human pair; PMID 10371504
- CBLIF: listed by ConnectomeDB2025; inferred from the human pair; PMID 9572993
- SCGB1A1: listed by ConnectomeDB2025; inferred from the human pair; PMID 11278724

Receptor: CUBN